Organism: Alteromonas pelagimontana. Proteins placed by automatic annotation (unreviewed entries).

Sub-pathway: sulfite from sulfate
Step 1 of 3: sulfate adenylyltransferase (EC 2.7.7.4). Genes: cysN (CA267_003300, A0A6M4MA77), cysD (CA267_003285, A0A6M4MCJ5)
  sulfate + ATP + H(+) = adenosine 5'-phosphosulfate + diphosphate [RHEA:18133]
Step 2 of 3: adenylyl-sulfate kinase (EC 2.7.1.25). Genes: cysC (CA267_003290, A0A6M4M9U4)
  adenosine 5'-phosphosulfate + ATP = 3'-phosphoadenylyl sulfate + ADP + H(+) [RHEA:24152]
Step 3 of 3: phosphoadenylyl-sulfate reductase (thioredoxin) (EC 1.8.4.8). Genes: cysH (CA267_012980, A0A6M4MF42)
  [thioredoxin]-disulfide + sulfite + adenosine 3',5'-bisphosphate + 2 H(+) = [thioredoxin]-dithiol + 3'-phosphoadenylyl sulfate [RHEA:11724]

Sub-pathway: hydrogen sulfide from sulfite (NADPH route)
Step 1 of 1: assimilatory sulfite reductase (NADPH) (EC 1.8.1.2). Genes: CA267_012970 (A0A6M4MG78), cysI (CA267_012975, A0A6M4MHF9)
  hydrogen sulfide + 3 NADP(+) + 3 H2O = sulfite + 3 NADPH + 4 H(+) [RHEA:13801]

Pathway: hydrogen sulfide biosynthesis (sulfur metabolism) in Alteromonas pelagimontana.
